L-isoleucine biosynthesis in Haloprofundus marisrubri

Class: Amino-acid biosynthesis. Proteins placed by automatic annotation (unreviewed entries).

Sub-pathway: L-isoleucine from 2-oxobutanoate
Step 1 of 4: acetolactate synthase (EC 2.2.1.6). Genes: AUR64_12780 (A0A0W1RAU0)
  2 pyruvate + H(+) = (2S)-2-acetolactate + CO2 [RHEA:25249]
Step 2 of 4: ketol-acid reductoisomerase (NADP(+)) (EC 1.1.1.86); ketol-acid reductoisomerase [NAD(P)(+)] (EC 1.1.1.383); ketol-acid reductoisomerase (NAD(+)) (EC 1.1.1.382). Genes: ilvC (AUR64_12770, A0A0W1RAJ4)
  (2R)-2,3-dihydroxy-3-methylbutanoate + NADP(+) = (2S)-2-acetolactate + NADPH + H(+) [RHEA:22068]
  (2R,3R)-2,3-dihydroxy-3-methylpentanoate + NADP(+) = (S)-2-ethyl-2-hydroxy-3-oxobutanoate + NADPH + H(+) [RHEA:13493]
  (2R)-2,3-dihydroxy-3-methylbutanoate + NAD(+) = (2S)-2-acetolactate + NADH + H(+) [RHEA:30627]
Step 3 of 4: dihydroxy-acid dehydratase (EC 4.2.1.9). Genes: ilvD (AUR64_16950, A0A0W1R8T0)
  (2R)-2,3-dihydroxy-3-methylbutanoate = 3-methyl-2-oxobutanoate + H2O [RHEA:24809]
  (2R,3R)-2,3-dihydroxy-3-methylpentanoate = (S)-3-methyl-2-oxopentanoate + H2O [RHEA:27694]
Step 4 of 4: branched-chain-amino-acid transaminase (EC 2.6.1.42). Genes: ilvE (AUR64_06195, A0A0W1RBM5)
  L-valine + 2-oxoglutarate = 3-methyl-2-oxobutanoate + L-glutamate [RHEA:24813]
  L-isoleucine + 2-oxoglutarate = (S)-3-methyl-2-oxopentanoate + L-glutamate [RHEA:24801]
  L-leucine + 2-oxoglutarate = 4-methyl-2-oxopentanoate + L-glutamate [RHEA:18321]

Not placed at a step:
Other members. Genes: AUR64_12775 (A0A0W1RBE6)
